Phosphatidylserine biosynthesis in Sus scrofa

Class: Phospholipid metabolism. Proteins placed by automatic annotation (unreviewed entries).

Member: L-serine-phosphatidylethanolamine phosphatidyltransferase (EC 2.7.8.29). Genes: PTDSS2 (A0A287A041)
  a 1,2-diacyl-sn-glycero-3-phosphoethanolamine + L-serine = a 1,2-diacyl-sn-glycero-3-phospho-L-serine + ethanolamine [RHEA:27606]
  1-(1Z-octadecenyl)-2-(5Z,8Z,11Z,14Z- eicosatetraenoyl)-sn-glycero-3-phosphoethanolamine + L-serine = 1-(1Z-octadecenyl)-2-(5Z,8Z,11Z,14Z-eicosatetraenoyl)-sn-glycero-3-phospho-L-serine + ethanolamine [RHEA:41604]
  1-(1Z-octadecenyl)-2-(9Z-octadecenoyl)-sn-glycero-3-phosphoethanolamine + L-serine = 1-(1Z-octadecenyl)-2-(9Z-octadecenoyl)-sn-glycero-3-phospho-L-serine + ethanolamine [RHEA:41600]
  1-octadecanoyl-2-(4Z,7Z,10Z,13Z,16Z,19Z-docosahexaenoyl)-sn-glycero-3-phosphoethanolamine + L-serine = 1-octadecanoyl-2-(4Z,7Z,10Z,13Z,16Z,19Z-docosahexaenoyl)-sn-glycero-3-phosphoserine + ethanolamine [RHEA:41492]
  1-hexadecanoyl-2-(4Z,7Z,10Z,13Z,16Z,19Z-docosahexaenoyl)-sn-glycero-3-phosphoethanolamine + L-serine = 1-hexadecanoyl-2-(4Z,7Z,10Z,13Z,16Z,19Z-docosahexaenoyl)-sn-glycero-3-phosphoserine + ethanolamine [RHEA:41488]
  1-octadecanoyl-2-(9Z-octadecenoyl)-sn-glycero-3-phosphoethanolamine + L-serine = 1-octadecanoyl-2-(9Z-octadecenoyl)-sn-glycero-3-phospho-L-serine + ethanolamine [RHEA:40795]
  1-(1Z-octadecenyl)-2-(4Z,7Z,10Z,13Z,16Z,19Z-docosahexaenoyl)-sn-glycero-3-phosphoethanolamine + L-serine = 1-(1Z-octadecenyl)-2-(4Z,7Z,10Z,13Z,16Z,19Z-docosahexaenoyl)-sn-glycero-3-phospho-L-serine + ethanolamine [RHEA:41496]
  1-octadecanoyl-2-(5Z,8Z,11Z,14Z)-eicosatetraenoyl-sn-glycero-3-phosphoethanolamine + L-serine = 1-octadecanoyl-2-(5Z,8Z,11Z,14Z)-eicosatetraenoyl-sn-glycero-3-phosphoserine + ethanolamine [RHEA:41500]
  1-hexadecanoyl-2-(9Z-octadecenoyl)-sn-glycero-3-phosphoethanolamine + L-serine = 1-hexadecanoyl-2-(9Z-octadecenoyl)-sn-glycero-3-phospho-L-serine + ethanolamine [RHEA:41484]
Member: L-serine-phosphatidylethanolamine phosphatidyltransferase (EC 2.7.8.29). Genes: PTDSS1 (A0A4X1U253)
  a 1,2-diacyl-sn-glycero-3-phosphoethanolamine + L-serine = a 1,2-diacyl-sn-glycero-3-phospho-L-serine + ethanolamine [RHEA:27606]
  a 1,2-diacyl-sn-glycero-3-phosphocholine + L-serine = a 1,2-diacyl-sn-glycero-3-phospho-L-serine + choline [RHEA:45088]
